Triacylglycerol biosynthesis in Actinomadura syzygii

Class: Glycerolipid metabolism. Proteins placed by automatic annotation (unreviewed entries).

Member: diacylglycerol O-acyltransferase (EC 2.3.1.20). Genes: FXF65_04805 (A0A5D0UJM5)
  an acyl-CoA + a 1,2-diacyl-sn-glycerol = a triacyl-sn-glycerol + CoA [RHEA:10868]
